93221.13 (emmamglass/ProbioticsAndWomensHealth): Aminobenzoate degradation
Organism: Pandoraea pulmonicola
23 reactions and 38 genes.
The model file names no subsystems; reactions are grouped by the subsystem or pathway that their identifiers have in BiGG, VMH, KEGG or MetaCyc, so a group may be only a fragment of its pathway.
Gene identifiers with a prefix, such as ppul:RO07_03170, appear to be sequence matches in KEGG and can belong to other species.

- Nitrobenzol + NADPH + H+ <-> Nitrosobenzene + H2O + NADP in the cytosol. nitrosobenzene:NADP+ oxidoreductase (EC 1.7.1.-), encoded by ag:AAK26512.
- NADPH + H+ + Nitrosobenzene <-> N-Hydroxyarylamine + NADP in the cytosol. hydroxylaminobenzene:NADP+ oxidoreductase (EC 1.7.1.-), encoded by ag:AAK26512.
- O2 + 2 H+ + Nitrobenzol <-> Nitrite + Catechol in the cytosol. Nitrobenzene 1,2-Dioxygenase (EC 1.14.-.-), encoded by ppul:RO07_03170 or ppul:RO07_03185.
- 4-Hydroxybenzoate + H+ -> Phenol + CO2 in the cytosol. 4-Hydroxybenzoate Carboxy-Lyase (Phenol-Forming) (EC 4.1.1.61), encoded by ppul:RO07_05945.
- 2,2'-dihydroxy-3,3'-dimethoxy-5,5'-dicarboxybiphenyl + NADPH + O2 + H+ -> 2,2',3-Trihydroxy-3'-methoxy-5,5'-dicarboxybiphenyl + H2O + NADP + Formaldehyde in the cytosol. 5,5'-dehydrodivanillate,NADPH:oxygen oxidoreductase (demethylating), encoded by ppul:RO07_06185.
- Benzoyl phosphate + H2O -> Phosphate + H+ + Benzoate in the cytosol. Benzoyl phosphate phosphohydrolase (EC 3.6.1.7), encoded by ppul:RO07_05995 or ppul:RO07_22195.
- Cyanobenzene + 2 H2O <-> NH3 + Benzoate in the cytosol. Nitrile aminohydrolase (EC 3.5.5.1), encoded by dar:Daro_3329.
- Benzamide + H2O -> NH3 + Benzoate in the cytosol. Acylamide aminohydrolase (EC 3.5.1.4), encoded by lagg:B0E33_10030 or mvq:MYVA_1393 or vei:Veis_0353 or ppul:RO07_16255 or ppul:RO07_01425.
- H2O + NAD + Vanillin <-> NADH + 2 H+ + Vanillate in the cytosol. vanillin:NAD oxidoreductase (EC 1.2.1.67), encoded by pstg:E8M01_18255 or phr:C6569_00880 or ppul:RO07_14155.
- NADH + Vanillate + O2 + H+ -> NAD + Formaldehyde + Protocatechuate + H2O in the cytosol. vanillate:oxygen oxidoreductase (demethylating) (EC 1.14.13.82), encoded by ppul:RO07_09575 or ppul:RO07_09570 or metl:U737_13105 or tak:Tharo_2223 or mmt:Metme_3553 or lcp:LC55x_5412 or csa:Csal_0343.
- (S)-Mandelate + FMN <-> FMNH2 + Benzoylformate in the cytosol. (S)-2-Hydroxy-2-Phenylacetate:Acceptor 2-Oxidoreductase (EC 1.1.99.31), encoded by bhm:D558_0941 or ppul:RO07_15460.
- Benzoylformate + H+ -> CO2 + Benzaldehyde in the cytosol. Benzoylformate Carboxy-Lyase (Benzaldehyde-Forming) (EC 4.1.1.7), encoded by ppul:RO07_09555.
- (2E,4E)-4-[2-(5-carboxylato-2-hydroxy-3-methoxyphenyl)-2-oxoethylidene]-2-hydroxypent-2-enedioate + H2O -> 4-Hydroxy-5-methoxy-1,3-benzenedicarboxylate + 4-Methylene-2-oxoglutarate + H+ in the cytosol. 4-[2-(5-carboxy-2-hydroxy-3-methoxyphenyl)-2-oxoethylidene]-2-hydroxy-2-pentenedioate 5-carboxy-2-hydroxy-3-methoxybenzoylhydrolase, encoded by ppul:RO07_06170.
- o-Nitrobenzoate + 2 NADPH + 2 H+ <-> o-Hydroxylaminobenzoate + H2O + 2 NADP in the cytosol. rxn07541 (EC 1.7.1.-), encoded by ag:BAF56676.
- o-Hydroxylaminobenzoate -> 3-Hydroxyanthranilate in the cytosol. rxn07544 (EC 5.4.99.-), encoded by ag:BAF56677.
- 3-O-Methylgallate + O2 -> H+ + Methanol + 2-Pyrone-4,6-dicarboxylate in the cytosol. 3-O-Methylgallate:oxygen 4,5-oxidoreductase (decyclizing) (EC 1.13.11.8), encoded by pstg:E8M01_02555 or ppul:RO07_25060.
- O2 + Gallate -> 2 H+ + 4-Oxalomesaconate in the cytosol. Gallate:Oxygen Oxidoreductase (EC 1.13.11.57), encoded by pstg:E8M01_02555 or ppul:RO07_25060.
- PNP + NADH + O2 + H+ <-> 4-Nitrocatechol + H2O + NAD in the cytosol. 4-nitrophenol,NADH:oxygen oxidoreductase (2-hydroxylating) (EC 1.14.13.29), encoded by rxy:Rxyl_1858.
- O2 + 3-O-Methylgallate -> (2Z,4Z)-2-hydroxy-4-(2-methoxy-2-oxoethylidene)pent-2-enedioate + H+ in the cytosol. 3-O-methylgallate:oxygen 3,4-oxidoreductase (decyclizing) (EC 1.13.11.-), encoded by drg:H9K76_01280 or pox:MB84_08055.
- 4-Hydroxybenzoylformate + H+ -> CO2 + p-Hydroxybenzaldehyde in the cytosol. 4-Hydroxybenzoylformate carboxy-lyase (EC 4.1.1.7), encoded by ppul:RO07_09555.
- ATP + CoA + Anthranilate -> Anthranilyl-CoA + PPi + AMP + H+ in the cytosol. Anthranilate:CoA ligase (AMP-forming) (EC 6.2.1.32), encoded by ppul:RO07_00210.
- Anthranilyl-CoA + 2 NADPH + O2 + 2 H+ -> 2-Amino-5-oxo-cyclohex-1-enecarboxy-CoA + H2O + 2 NADP in the cytosol. anthranilyl-CoA,NADH:oxygen oxidoreductase (de-aromatizing) (EC 1.14.13.40), encoded by dac:Daci_4472 or ppul:RO07_00230 or pnr:AT302_16715.
- 2 NADH + O2 + 2 H+ + Anthranilyl-CoA -> 2-Amino-5-oxo-cyclohex-1-enecarboxy-CoA + H2O + 2 NAD in the cytosol. anthranilyl-CoA,NADH:oxygen oxidoreductase (de-aromatizing) (EC 1.14.13.40), encoded by dac:Daci_4472 or ppul:RO07_00230 or pnr:AT302_16715.